Galactose metabolism in Candidatus Nanopelagicus hibericus

Class: Carbohydrate metabolism. Proteins placed by automatic annotation (unreviewed entries).

Member: UDP-glucose--hexose-1-phosphate uridylyltransferase (EC 2.7.7.12). Genes: B1s21160_01605 (A0A249K8B9)
  alpha-D-galactose 1-phosphate + UDP-alpha-D-glucose = alpha-D-glucose 1-phosphate + UDP-alpha-D-galactose [RHEA:13989]
